Enterobacter hormaechei 189
===========================

Carbohydrate-active enzymes of this genome, by CAZy family (locus or protein name [GenBank protein]).
Taxonomy ID: 158836
Lineage: cellular organisms; Bacteria; Pseudomonadati; Pseudomonadota; Gammaproteobacteria; Enterobacterales; Enterobacteriaceae; Enterobacter; Enterobacter cloacae complex
Glycoside Hydrolases (GH) in 80 proteins; GlycosylTransferases (GT) in 45 proteins; Polysaccharide Lyases (PL) in 1 proteins; Carbohydrate Esterases (CE) in 6 proteins; Auxiliary Activitys (AA) in 1 proteins; Carbohydrate-Binding Modules (CBM) in 14 proteins

GH1
  GUY47_19785 [QOX72124.1]
  GUY47_08180 [QOX69971.1]
  GUY47_00250 [QOX68534.1]
  GUY47_18980 (AscB) [QOX71970.1]
  GUY47_16830 [QOX71582.1]
  GUY47_19495 [QOX72068.1]
GH2
  GUY47_16670 (EbgA) [QOX71553.1]
  GUY47_00405 [QOX68561.1]
  GUY47_06035 [QOX69586.1]
GH3
  GUY47_15615 (BglX) [QOX71357.1]
  GUY47_09765 (NagZ) [QOX70271.1]
  GUY47_10435 [QOX70399.1]
GH4
  GUY47_05790 [QOX69539.1]
  GUY47_17305 [QOX71671.1]
  GUY47_10235 [QOX70362.1]
  GUY47_00100 [QOX68507.1]
GH5
  GUY47_03560 [QOX69130.1]
GH8
  GUY47_22985 (BcsZ) [QOX73130.1]
GH13
  GUY47_19640 [QOX72097.1]
  GUY47_12130 (TreY) [QOX70713.1]
  GUY47_12930 [QOX70865.1]
  GUY47_03085 (TreC) [QOX69043.1]
  GUY47_14725 (AmyA) [QOX71195.1]
  GUY47_23145 [QOX72745.1]
GH18
  GUY47_10035 [QOX70323.1]
GH18+CBM5+CBM5
  GUY47_08700 [QOX70072.1]
GH19
  GUY47_17675 [QOX71739.1]
  GUY47_16930 [QOX71602.1]
GH19+CBM73
  GUY47_08710 [QOX70074.1]
GH20
  GUY47_03105 [QOX69047.1]
GH23
  GUY47_04020 (SltY) [QOX69214.1]
  GUY47_08705 (IagB) [QOX70073.1]
  GUY47_17440 (MltF) [QOX71696.1]
  GUY47_20120 (MltC) [QOX73106.1]
  GUY47_13740 (EmtA) [QOX71014.1]
GH23+CBM50+CBM50
  GUY47_05080 (MltD) [QOX69410.1]
GH24
  GUY47_22920 (fragment) [QOX72708.1]
  GUY47_18115 [QOX71816.1]
  GUY47_14420 [QOX71142.1]
  GUY47_08350 [QOX70003.1]
  GUY47_06595 [QOX69687.1]
GH28
  GUY47_12050 [QOX70698.1]
GH31
  GUY47_09985 [QOX70313.1]
  GUY47_08365 [QOX70006.1]
  GUY47_01090 (YicI) [QOX68681.1]
  GUY47_23830 [QOX72867.1]
GH32
  GUY47_12215 [QOX70730.1]
GH36
  GUY47_20960 [QOX72345.1]
  GUY47_23695 [QOX72842.1]
GH37
  GUY47_13725 (TreA) [QOX71011.1]
  GUY47_22905 (TreF) [QOX72705.1]
GH38
  GUY47_03065 [QOX69039.1]
  GUY47_07680 (MngB) [QOX69883.1]
GH43
  GUY47_04560 [QOX69317.1]
GH43+CBM91
  GUY47_03185 [QOX69061.1]
GH63
  GUY47_16690 [QOX71557.1]
GH65
  GUY47_12895 [QOX70858.1]
GH73
  GUY47_18385 (FlgJ) [QOX71864.1]
  GUY47_23140 [QOX72744.1]
  GUY47_09630 (FlgJ) [QOX70247.1]
GH77
  GUY47_22315 (MalQ) [QOX72594.1]
GH88
  GUY47_20375 [QOX72233.1]
GH102
  GUY47_19365 (MltA) [QOX72045.1]
GH103
  GUY47_18900 (MltB) [QOX71954.1]
GH105
  GUY47_14165 [QOX73048.1]
GH136
  GUY47_03290 [QOX69081.1]
GH154
  GUY47_20385 [QOX72235.1]
GH186
  GUY47_09475 (MdoG) [QOX70217.1]
  GUY47_11775 (MdoD) [QOX70646.1]
GHnc
  GUY47_03430 [QOX69107.1]
  GUY47_26425 [QOX73539.1]
  GUY47_25635 [QOX73489.1]
  GUY47_14470 [QOX71151.1]
  GUY47_09715 (YceG) [QOX70263.1]
GT1
  GUY47_08160 [QOX69968.1]
  GUY47_15200 [QOX71278.1]
  GUY47_15195 [QOX71277.1]
GT2
  GUY47_01235 [QOX68708.1]
  GUY47_22995 (BcsA) [QOX72722.1]
  GUY47_01275 [QOX68716.1]
  GUY47_15305 (WcaA) [QOX71297.1]
  GUY47_15285 (WcaE) [QOX71293.1]
  GUY47_20230 (PgaC) [QOX72204.1]
  GUY47_22690 (ArnC) [QOX73127.1]
  GUY47_06735 [QOX69713.1]
  GUY47_01320 [QOX68724.1]
  GUY47_22615 [QOX72651.1]
  GUY47_09480 (MdoH) [QOX70218.1]
  GUY47_01245 [QOX68710.1]
  GUY47_14435 [QOX71144.1]
GT4
  GUY47_15210 (fragment) [QOX73063.1]
  GUY47_01250 [QOX68711.1]
  GUY47_01315 [QOX68723.1]
  GUY47_15230 (WcaL) [QOX71283.1]
  GUY47_15260 (WcaI) [QOX71289.1]
  GUY47_01255 [QOX68712.1]
GT5
  GUY47_22355 (GlgA) [QOX73123.1]
GT9
  GUY47_01285 (RfaC) [QOX68718.1]
  GUY47_01260 (RfaQ) [QOX68713.1]
  GUY47_01290 (RfaF) [QOX68719.1]
GT19
  GUY47_04930 (LpxB) [QOX69387.1]
GT20
  GUY47_14285 (OtsA) [QOX71118.1]
GT25
  GUY47_11265 [QOX70553.1]
GT26
  GUY47_01440 (RffM) [QOX68746.1]
GT28
  GUY47_04460 (MurG) [QOX69298.1]
GT30
  GUY47_01240 [QOX68709.1]
GT35
  GUY47_22320 (MalP) [QOX72595.1]
  GUY47_22350 [QOX72601.1]
GT51
  GUY47_04755 (MrcB) [QOX69352.1]
  GUY47_17290 (PbpC) [QOX71668.1]
  GUY47_21280 (MtgA) [QOX72404.1]
  GUY47_22225 (MrcA) [QOX72577.1]
GT56
  GUY47_01430 [QOX68744.1]
GT83
  GUY47_22675 (ArnT) [QOX72662.1]
GT119
  GUY47_04455 (FtsW) [QOX69297.1]
  GUY47_07330 (MrdB) [QOX69825.1]
GT120
  GUY47_01435 (WzyE) [QOX68745.1]
GT121
  GUY47_01270 [QOX68715.1]
GTnc
  GUY47_15295 (WcaC) [QOX71295.1]
PL22
  GUY47_19570 [QOX72083.1]
CE4+GH153
  GUY47_20225 (PgaB) [QOX72203.1]
CE8
  GUY47_07855 [QOX69911.1]
CE9
  GUY47_07480 (NagA) [QOX69847.1]
  GUY47_20935 (NagA) [QOX72340.1]
CE11
  GUY47_04490 (LpxC) [QOX69304.1]
CEnc
  GUY47_10240 (ChbG) [QOX70363.1]
AA10+CBM73
  GUY47_03110 (GbpA) [QOX69048.1]
CBM34+GH13
  GUY47_05660 (MalZ) [QOX69513.1]
CBM48+GH13
  GUY47_12125 (GlgX) [QOX70712.1]
  GUY47_12135 (TreZ) [QOX70714.1]
  GUY47_22365 (GlgX) [QOX72603.1]
CBM50
  GUY47_14075 (MepM) [QOX71077.1]
  GUY47_19720 [QOX72112.1]
  GUY47_19115 (NlpD) [QOX71997.1]
  GUY47_20370 (LysM) [QOX72232.1]
CBMnc+GH13
  GUY47_22370 (GlgB) [QOX72604.1]